Organism: Vagococcus acidifermentans. Proteins placed by automatic annotation (unreviewed entries).

Sub-pathway: (S)-3-hydroxy-3-methylglutaryl-CoA from (R)-mevalonate
Step 1 of 1: hydroxymethylglutaryl-CoA reductase (EC 1.1.1.88). Genes: CBF27_02855 (A0A430B0I6)
  (R)-mevalonate + 2 NAD(+) + CoA = (3S)-3-hydroxy-3-methylglutaryl-CoA + 2 NADH + 2 H(+) [RHEA:14833]

Pathway: (R)-mevalonate degradation (metabolic intermediate metabolism) in Vagococcus acidifermentans.
